Pentose and glucuronate interconversions - Halarcobacter ebronensis
KEGG pathway hebr00040
Organism: Halarcobacter ebronensis (Prokaryotes > Bacteria > Campylobacterota > Halarcobacter)
The steps and any description are KEGG's general ones. This genome's genes are matched to them by orthology.
Class: Metabolism > Carbohydrate metabolism

Reactions:
- UDP-glucose <=> UDP-glucuronate. UDP-glucose + H2O + 2 NAD+ <=> UDP-glucuronate + 2 NADH + 2 H+ (R00286, EC 1.1.1.22). Catalysed by UDPglucose 6-dehydrogenase: AEBR_0572.
- D-Glucose 1-phosphate => UDP-glucose. UTP + D-Glucose 1-phosphate <=> Diphosphate + UDP-glucose (R00289, EC 2.7.7.9). Catalysed by UTP--glucose-1-phosphate uridylyltransferase: galU (AEBR_2393).
- D-Ribulose 5-phosphate <=> D-Xylulose 5-phosphate (R01529, EC 5.1.3.1). Catalysed by ribulose-phosphate 3-epimerase: rpe (AEBR_1994).
- D-Ribulose 1-phosphate <=> Glycerone phosphate + Glycolaldehyde (R12696, EC 4.1.2.17). Catalysed by L-fuculose-phosphate aldolase: AEBR_1739.
